Methionine biosynthesis in Coriobacterium glomerans PW2

Genome GCF_000195315.1 (Actinomycetota); 4 of 10 orthologous groups present.

- MetC, Cystathionine gamma-synthase (COG0626; EC 2.5.1.48): CORGL_RS00555 (WP_245526913.1, 369 aa)
- MET17, O-acetylhomoserine sulfhydrylase (COG2873; EC 2.5.1.49): CORGL_RS04165 (WP_013708672.1, 369 aa)
- MetH1, Methionine synthase I (cobalamin-dependent), methyltransferase domain (COG0646; EC 2.1.1.13): CORGL_RS01000 (WP_013708065.1, 309 aa)
- MetK, S-adenosylmethionine synthetase (COG0192; EC 2.5.1.6): CORGL_RS05510 (WP_013708931.1, 427 aa)
Not found in this genome: ThrA (COG0460), MetA (COG1897), MET2 (COG2021), MetE (COG0620), MetH2 (COG1410), MetK2 (COG1812)
